Predicted complex AP3B1-AP3B2-AP3D1-AP3M1 and others
Organism: Homo sapiens
Complex Portal accession: CPX-24385

Components:
1. AP3B1 (AP-3 complex subunit beta-1, UniProt O00203)
2. AP3D1 (AP-3 complex subunit delta-1, UniProt O14617)
3. AP3M2 (AP-3 complex subunit mu-2, UniProt P53677)
4. AP3S2 (AP-3 complex subunit sigma-2, UniProt P59780)
5. AP3B2 (AP-3 complex subunit beta-2, UniProt Q13367)
6. AP3M1 (AP-3 complex subunit mu-1, UniProt Q9Y2T2)

hu.MAP: huMAP3_13727.1
Evidence: machine learning method evidence used in automatic assertion (ECO:0008004)